# Pyrimidine metabolism - Natranaeroarchaeum sulfidigenes
KEGG pathway hara00240
Organism: Natranaeroarchaeum sulfidigenes (Prokaryotes > Archaea > Methanobacteriota > Natranaeroarchaeum)
Projected from a reference pathway through KEGG orthologs, so not all of it need apply to this organism.
Class: Metabolism > Nucleotide metabolism

## De novo pyrimidine biosynthesis, glutamine (+ PRPP) => UMP (module M00051, complete in this genome)
(1) L-Glutamine => Carbamoyl phosphate. 2 ATP + L-Glutamine + HCO3- + H2O <=> 2 ADP + Orthophosphate + L-Glutamate + Carbamoyl phosphate (R00575, EC 6.3.5.5). Catalysed by carbamoyl-phosphate synthase large subunit: carB (AArcS_2959); carbamoyl-phosphate synthase small subunit: carA (AArcS_2967).
(2) Carbamoyl phosphate => N-Carbamoyl-L-aspartate. Carbamoyl phosphate + L-Aspartate <=> Orthophosphate + N-Carbamoyl-L-aspartate (R01397, EC 2.1.3.2). Catalysed by aspartate carbamoyltransferase catalytic subunit: pyrB (AArcS_0979); aspartate carbamoyltransferase regulatory subunit: pyrI (AArcS_0978).
(3) N-Carbamoyl-L-aspartate <=> (S)-Dihydroorotate. (S)-Dihydroorotate + H2O <=> N-Carbamoyl-L-aspartate (R01993, EC 3.5.2.3). Catalysed by dihydroorotase: allB (AArcS_0184).
(4) (S)-Dihydroorotate <=> Orotate. (S)-Dihydroorotate + Quinone <=> Orotate + Hydroquinone (R01868, EC 1.3.5.2). Catalysed by dihydroorotate dehydrogenase: pyrD (AArcS_0198).
(5) Orotate + 5-Phospho-alpha-D-ribose 1-diphosphate <=> Orotidine 5'-phosphate. Orotidine 5'-phosphate + Diphosphate <=> Orotate + 5-Phospho-alpha-D-ribose 1-diphosphate (R01870, EC 2.4.2.10). Catalysed by orotate phosphoribosyltransferase: pyrE (AArcS_0773).
(6) Orotidine 5'-phosphate => UMP. Orotidine 5'-phosphate <=> UMP + CO2 (R00965, EC 4.1.1.23). Catalysed by orotidine-5'-phosphate decarboxylase: pyrF (AArcS_2688).

## Pyrimidine ribonucleotide biosynthesis, UMP => UDP/UTP,CDP/CTP (module M00052, complete in this genome)
(1) UMP <=> UDP. ATP + UMP <=> ADP + UDP (R00158, EC 2.7.4.22). Catalysed by uridylate kinase: pyrH (AArcS_3050).
(2) UDP <=> UTP. ATP + UDP <=> ADP + UTP (R00156, EC 2.7.4.6). Catalysed by nucleoside-diphosphate kinase: ndk (AArcS_1056).
(3) UTP => CTP. ATP + UTP + Ammonia <=> ADP + Orthophosphate + CTP (R00571, EC 6.3.4.2). Catalysed by CTP synthase: pyrG (AArcS_2979). Alternatively: ATP + UTP + L-Glutamine + H2O <=> ADP + Orthophosphate + CTP + L-Glutamate (R00573, EC 6.3.4.2). Catalysed by CTP synthase: pyrG.
(4) CTP <=> CDP. ATP + CDP <=> ADP + CTP (R00570, EC 2.7.4.6). Catalysed by nucleoside-diphosphate kinase: ndk.

## Pyrimidine deoxyribonucleotide biosynthesis, UDP => dTTP (module M00938, partly present)
(1) UDP => dUDP. dUDP + Thioredoxin disulfide + H2O <=> Thioredoxin + UDP (R02018, EC 1.17.4.1). Catalysed by ribonucleoside-diphosphate reductase alpha chain: nrdA (AArcS_2932).
(2) dUDP <=> dUTP. ATP + dUDP <=> ADP + dUTP (R02331, EC 2.7.4.6). Catalysed by nucleoside-diphosphate kinase: ndk.
(3) dUTP => dUMP. dUTP + H2O <=> dUMP + Diphosphate (R02100, EC 3.6.1.23). Catalysed by dUTP diphosphatase: dcd2 (AArcS_2126).
(4) dUMP => dTMP. 5,10-Methylenetetrahydrofolate + dUMP + NADPH + H+ <=> Tetrahydrofolate + dTMP + NADP+ (R06613, EC 2.1.1.148). Catalysed by thymidylate synthase (FAD): thy1 (AArcS_0813).
(5) dTMP => dTDP. ATP + dTMP <=> ADP + dTDP (R02094, EC 2.7.4.9). Catalysed by dTMP kinase: tmk2 (AArcS_2539).
(6) dTDP <=> dTTP. ATP + dTDP <=> ADP + dTTP (R02093, EC 2.7.4.6). Catalysed by nucleoside-diphosphate kinase: ndk.

## Deoxyribonucleotide biosynthesis, ADP/GDP/CDP/UDP => dATP/dGTP/dCTP/dUTP (module M00053, partly present)
(1) ADP => dADP. dADP + Thioredoxin disulfide + H2O <=> Thioredoxin + ADP (R02017, EC 1.17.4.1). Catalysed by ribonucleoside-diphosphate reductase alpha chain: nrdA.
(2) dADP => dATP. ATP + dADP <=> ADP + dATP (R01137, EC 2.7.4.6). Catalysed by nucleoside-diphosphate kinase: ndk.
(3) New starting compound: GDP => dGDP. dGDP + Thioredoxin disulfide + H2O <=> GDP + Thioredoxin (R02019, EC 1.17.4.1). Catalysed by ribonucleoside-diphosphate reductase alpha chain: nrdA.
(4) dGDP => dGTP. ATP + dGDP <=> ADP + dGTP (R01857, EC 2.7.4.6). Catalysed by nucleoside-diphosphate kinase: ndk.
(5) New starting compound: CDP => dCDP. dCDP + Thioredoxin disulfide + H2O <=> Thioredoxin + CDP (R02024, EC 1.17.4.1). Catalysed by ribonucleoside-diphosphate reductase alpha chain: nrdA.
(6) dCDP <=> dCTP. ATP + dCDP <=> ADP + dCTP (R02326, EC 2.7.4.6). Catalysed by nucleoside-diphosphate kinase: ndk.
(7) New starting compound: UDP => dUDP. Reaction R02018 (nrdA), as in step 1 of module M00938.
(8) dUDP <=> dUTP. Reaction R02331 (ndk), as in step 2 of module M00938.

## Further reactions
- Uracil => UMP. UMP + Diphosphate <=> Uracil + 5-Phospho-alpha-D-ribose 1-diphosphate (R00966, EC 2.4.2.9). Catalysed by uracil phosphoribosyltransferase: upp (AArcS_3148).
- UMP => Uridine. UMP + H2O <=> Uridine + Orthophosphate (R00963, EC 3.1.3.5). Catalysed by 5'/3'-nucleotidase: surE (AArcS_1986).
- UMP => Uracil. UMP + Orthophosphate <=> Uracil + D-Ribose 1,5-bisphosphate (R10838, EC 2.4.2.57). Catalysed by AMP phosphorylase: deoA (AArcS_1364).
- Uridine <=> Uracil. Uridine + Orthophosphate <=> Uracil + alpha-D-Ribose 1-phosphate (R01876, EC 2.4.2.3). Catalysed by uridine phosphorylase: udp2 (AArcS_1445).
- dUMP => dUDP. ATP + dUMP <=> ADP + dUDP (R02098, EC 2.7.4.9). Catalysed by dTMP kinase: tmk2.
- dUMP => Deoxyuridine. dUMP + H2O <=> Deoxyuridine + Orthophosphate (R02102, EC 3.1.3.5, 3.1.3.89). Catalysed by 5'/3'-nucleotidase: surE; 5'-nucleotidase: AArcS_1762.
- Deoxyuridine <=> Uracil. Deoxyuridine + Orthophosphate <=> Uracil + 2-Deoxy-D-ribose 1-phosphate (R02484, EC 2.4.2.3). Catalysed by uridine phosphorylase: udp2.
- dTMP => Thymidine. dTMP + H2O <=> Thymidine + Orthophosphate (R01569, EC 3.1.3.5, 3.1.3.89). Catalysed by 5'/3'-nucleotidase: surE; 5'-nucleotidase: AArcS_1762.
- CMP => Cytidine. CMP + H2O <=> Cytidine + Orthophosphate (R00511, EC 3.1.3.5). Catalysed by 5'/3'-nucleotidase: surE.
- CMP <=> CDP. ATP + CMP <=> ADP + CDP (R00512, EC 2.7.4.25). Catalysed by CMP/dCMP kinase: cmk (AArcS_1122).
- CMP => Cytosine. CMP + Orthophosphate <=> Cytosine + D-Ribose 1,5-bisphosphate (R10837, EC 2.4.2.57). Catalysed by AMP phosphorylase: deoA.
- dCMP => Deoxycytidine. dCMP + H2O <=> Deoxycytidine + Orthophosphate (R01664, EC 3.1.3.5, 3.1.3.89). Catalysed by 5'/3'-nucleotidase: surE; 5'-nucleotidase: AArcS_1762.
- dCMP <=> dCDP. ATP + dCMP <=> ADP + dCDP (R01665, EC 2.7.4.25). Catalysed by CMP/dCMP kinase: cmk.
- 2'-Deoxy-5-hydroxymethylcytidine-5'-diphosphate => 2'-Deoxy-5-hydroxymethylcytidine-5'-triphosphate. 2'-Deoxy-5-hydroxymethylcytidine-5'-diphosphate + ATP <=> 2'-Deoxy-5-hydroxymethylcytidine-5'-triphosphate + ADP (R00139, EC 2.7.4.6). Catalysed by nucleoside-diphosphate kinase: ndk.
- Deoxycytidine => Deoxyuridine. Deoxycytidine + H2O <=> Deoxyuridine + Ammonia (R02485, EC 3.5.4.5). Catalysed by cytidine deaminase: cdd (AArcS_1444).
- dCTP => dUTP. dCTP + H2O <=> dUTP + Ammonia (R02325, EC 3.5.4.13). Catalysed by dCTP deaminase: dcd (AArcS_1973).
- Cytidine => Uridine. Cytidine + H2O <=> Uridine + Ammonia (R01878, EC 3.5.4.5). Catalysed by cytidine deaminase: cdd.
- 2',3'-Cyclic UMP => 3'-UMP. 2',3'-Cyclic UMP + H2O <=> 3'-UMP (R03538, EC 3.1.4.16). Catalysed by 2',3'-cyclic-nucleotide 2'-phosphodiesterase / 3'-nucleotidase: ushA (AArcS_1484).
- 3'-UMP => Uridine. 3'-UMP + H2O <=> Uridine + Orthophosphate (R01877, EC 3.1.3.6). Catalysed by 2',3'-cyclic-nucleotide 2'-phosphodiesterase / 3'-nucleotidase: ushA; 5'/3'-nucleotidase: surE.
- 2',3'-Cyclic CMP => 3'-CMP. 2',3'-Cyclic CMP + H2O <=> 3'-CMP (R03929, EC 3.1.4.16). Catalysed by 2',3'-cyclic-nucleotide 2'-phosphodiesterase / 3'-nucleotidase: ushA.
- 3'-CMP => Cytidine. 3'-CMP + H2O <=> Cytidine + Orthophosphate (R02370, EC 3.1.3.6). Catalysed by 2',3'-cyclic-nucleotide 2'-phosphodiesterase / 3'-nucleotidase: ushA; 5'/3'-nucleotidase: surE.

## Compounds on the reference map, across all species
UDP; DNA; RNA; CMP; CTP; L-Glutamine; UTP; Urea; beta-Alanine; UMP; Uracil; CDP; 5-Phospho-alpha-D-ribose 1-diphosphate; Carbamoyl phosphate; Thymine; Thymidine; 3-Oxopropanoate; dCMP; Orotate; Uridine; (S)-Dihydroorotate; dTDP; dTMP; dUMP; Cytosine; Malonate; 5,6-Dihydrouracil; N-Carbamoyl-L-aspartate; dCTP; dTTP; dUTP; Cytidine; Deoxyuridine; 2-Deoxy-D-ribose 1-phosphate; dCDP; Barbiturate; Deoxycytidine; 3',5'-Cyclic CMP; 3-Hydroxypropanoate; Orotidine 5'-phosphate; Pseudouridine 5'-phosphate; (R)-3-Amino-2-methylpropanoate; dUDP; 3'-UMP; Carbamate; Pseudouridine; Methylmalonate; 2',3'-Cyclic CMP; 2',3'-Cyclic UMP; 5-Methylcytosine; 3-Ureidopropionate; 5-Hydroxymethyldeoxycytidylate; 5-Methylbarbiturate; 3'-CMP; P1,P4-Bis(5'-uridyl) tetraphosphate; 2'-Deoxy-5-hydroxymethylcytidine-5'-diphosphate; 2'-Deoxy-5-hydroxymethylcytidine-5'-triphosphate; 3-Oxo-3-ureidopropanoate; (Z)-3-Ureidoacrylate peracid; (Z)-3-Peroxyaminoacrylate; Aminoacrylate; Ureidoacrylate; 3-Oxo-3-ureidoisobutyrate; (R)-5,6-Dihydrothymine; (R)-3-Ureidoisobutyrate; 3',5'-Cyclic UMP

## Modules complete in this genome
- De novo pyrimidine biosynthesis, glutamine (+ PRPP) => UMP (M00051)
- Pyrimidine ribonucleotide biosynthesis, UMP => UDP/UTP,CDP/CTP (M00052)
- Pentose bisphosphate pathway (nucleoside degradation), archaea, nucleoside/NMP => 3-PGA/glycerone phosphate (M00968)

## Related pathways
- Pentose phosphate pathway; Arginine biosynthesis; Alanine, aspartate and glutamate metabolism; Valine, leucine and isoleucine degradation; beta-Alanine metabolism
